A KEGG organism pathway
Organism: Calycomorphotria hydatis (Prokaryotes > Bacteria > Planctomycetota > Calycomorphotria)
Projected from a reference pathway through KEGG orthologs, so not all of it need apply to this organism.

## Reaction sequence 1
(1) L-Glutamate => L-Glutamyl 5-phosphate. ATP + L-Glutamate <=> ADP + L-Glutamyl 5-phosphate (R00239, EC 2.7.2.11). Catalysed by glutamate 5-kinase: proB (V22_18930).
(2) L-Glutamyl 5-phosphate => L-Glutamate 5-semialdehyde. L-Glutamate 5-semialdehyde + Orthophosphate + NADP+ <=> L-Glutamyl 5-phosphate + NADPH + H+ (R03313, EC 1.2.1.41). Catalysed by glutamate-5-semialdehyde dehydrogenase: proA (V22_35250).
(3) L-Glutamate 5-semialdehyde <=> (S)-1-Pyrroline-5-carboxylate. L-Glutamate 5-semialdehyde <=> (S)-1-Pyrroline-5-carboxylate + H2O (R03314). Non-enzymatic.
(4) (S)-1-Pyrroline-5-carboxylate <=> L-Proline. L-Proline + NADP+ <=> (S)-1-Pyrroline-5-carboxylate + NADPH + H+ (R01251, EC 1.5.1.2). Catalysed by pyrroline-5-carboxylate reductase: proC (V22_04160).

## Reaction sequence 2
(1) L-Proline => (S)-1-Pyrroline-5-carboxylate. L-Proline + Quinone <=> (S)-1-Pyrroline-5-carboxylate + Hydroquinone (R01253, EC 1.5.5.2). Catalysed by RHH-type transcriptional regulator, proline utilization regulon repressor / proline dehydrogenase / delta 1-pyrroline-5-carboxylate dehydrogenase: rocA (V22_35060).
(2) (S)-1-Pyrroline-5-carboxylate <=> L-Glutamate 5-semialdehyde. L-Glutamate 5-semialdehyde <=> (S)-1-Pyrroline-5-carboxylate + H2O (R03314). Non-enzymatic.
(3) L-Glutamate 5-semialdehyde => L-Glutamate. L-Glutamate 5-semialdehyde + NADP+ + H2O <=> L-Glutamate + NADPH + H+ (R13148, EC 1.2.1.88). Catalysed by RHH-type transcriptional regulator, proline utilization regulon repressor / proline dehydrogenase / delta 1-pyrroline-5-carboxylate dehydrogenase: rocA.

## Further reactions
- N4-Acetylaminobutanal => 4-Acetamidobutanoate. N4-Acetylaminobutanal + NAD+ + H2O <=> 4-Acetamidobutanoate + NADH + H+ (R05050, EC 1.2.1.3). Catalysed by aldehyde dehydrogenase (NAD+): betB_1 (V22_04810), aldB (V22_24830).
- (S)-1-Pyrroline-5-carboxylate <=> L-Proline. L-Proline + NAD+ <=> (S)-1-Pyrroline-5-carboxylate + NADH + H+ (R01248, EC 1.5.1.2). Catalysed by pyrroline-5-carboxylate reductase: proC.
- L-Arginine => L-Ornithine. L-Arginine + 2 H2O <=> L-Ornithine + CO2 + 2 Ammonia (R13308, EC 3.5.3.27). Catalysed by arginine dihydrolase: V22_19060.
- Agmatine => N-Carbamoylputrescine. Agmatine + H2O <=> N-Carbamoylputrescine + Ammonia (R01416, EC 3.5.3.12). Catalysed by agmatine deiminase: aguA (V22_43030).
- N-Carbamoylputrescine => Putrescine. N-Carbamoylputrescine + H2O <=> Putrescine + CO2 + Ammonia (R01152, EC 3.5.1.53). Catalysed by N-carbamoylputrescine amidase: V22_43020.
- 4-Aminobutyraldehyde => 4-Aminobutanoate. 4-Aminobutyraldehyde + NADP+ + H2O <=> 4-Aminobutanoate + NADPH + H+ (R01986, EC 1.2.1.3). Catalysed by aldehyde dehydrogenase (NAD+): betB_1, aldB.
- 4-Aminobutyraldehyde => 4-Aminobutanoate. 4-Aminobutyraldehyde + NAD+ + H2O <=> 4-Aminobutanoate + NADH + H+ (R02549, EC 1.2.1.3). Catalysed by aldehyde dehydrogenase (NAD+): betB_1, aldB.
- Creatinine <=> Creatine. Creatinine + H2O <=> Creatine (R01884, EC 3.5.2.10). Catalysed by creatinine amidohydrolase: crnA (V22_12810).
- L-Glutamate 5-semialdehyde => L-Glutamate. L-Glutamate 5-semialdehyde + NAD+ + H2O <=> L-Glutamate + NADH + H+ (R00245, EC 1.2.1.88). Catalysed by RHH-type transcriptional regulator, proline utilization regulon repressor / proline dehydrogenase / delta 1-pyrroline-5-carboxylate dehydrogenase: rocA.
- (S)-1-Pyrroline-5-carboxylate => L-Glutamate. (S)-1-Pyrroline-5-carboxylate + NAD+ + 2 H2O <=> L-Glutamate + NADH + H+ (R00707, EC 1.2.1.88). Catalysed by RHH-type transcriptional regulator, proline utilization regulon repressor / proline dehydrogenase / delta 1-pyrroline-5-carboxylate dehydrogenase: rocA.
- L-1-Pyrroline-3-hydroxy-5-carboxylate => Hydroxyproline. Hydroxyproline + NAD+ <=> L-1-Pyrroline-3-hydroxy-5-carboxylate + NADH + H+ (R03291, EC 1.5.1.2). Catalysed by pyrroline-5-carboxylate reductase: proC.
- L-1-Pyrroline-3-hydroxy-5-carboxylate => Hydroxyproline. Hydroxyproline + NADP+ <=> L-1-Pyrroline-3-hydroxy-5-carboxylate + NADPH + H+ (R03293, EC 1.5.1.2). Catalysed by pyrroline-5-carboxylate reductase: proC.
- L-4-Hydroxyglutamate semialdehyde => L-erythro-4-Hydroxyglutamate. L-erythro-4-Hydroxyglutamate + NADH + H+ <=> L-4-Hydroxyglutamate semialdehyde + NAD+ + H2O (R05051, EC 1.2.1.88). Catalysed by RHH-type transcriptional regulator, proline utilization regulon repressor / proline dehydrogenase / delta 1-pyrroline-5-carboxylate dehydrogenase: rocA.
- L-erythro-4-Hydroxyglutamate => (4R)-4-Hydroxy-2-oxoglutarate. L-erythro-4-Hydroxyglutamate + 2-Oxoglutarate <=> (4R)-4-Hydroxy-2-oxoglutarate + L-Glutamate (R05052, EC 2.6.1.1). Catalysed by aspartate aminotransferase: V22_09660, V22_15450.
- L-1-Pyrroline-3-hydroxy-5-carboxylate => L-erythro-4-Hydroxyglutamate. L-1-Pyrroline-3-hydroxy-5-carboxylate + NAD+ + 2 H2O <=> L-erythro-4-Hydroxyglutamate + NADH + H+ (R04444, EC 1.2.1.88). Catalysed by RHH-type transcriptional regulator, proline utilization regulon repressor / proline dehydrogenase / delta 1-pyrroline-5-carboxylate dehydrogenase: rocA.
- L-1-Pyrroline-3-hydroxy-5-carboxylate => L-erythro-4-Hydroxyglutamate. L-1-Pyrroline-3-hydroxy-5-carboxylate + NADP+ + 2 H2O <=> L-erythro-4-Hydroxyglutamate + NADPH + H+ (R04445, EC 1.2.1.88). Catalysed by RHH-type transcriptional regulator, proline utilization regulon repressor / proline dehydrogenase / delta 1-pyrroline-5-carboxylate dehydrogenase: rocA.

The pathway described above: Arginine and proline metabolism - Calycomorphotria hydatis
KEGG pathway chya00330
Class: Metabolism > Amino acid metabolism

## Modules complete in this genome
- Proline biosynthesis, glutamate => proline (M00015)
- Proline degradation, proline => glutamate (M00970)
